S-adenosyl-L-methionine biosynthesis in Halalkalibacter nanhaiisediminis

Class: Amino-acid biosynthesis. Proteins placed by automatic annotation (unreviewed entries).

Sub-pathway: S-adenosyl-L-methionine from L-methionine
Step 1 of 1: methionine adenosyltransferase (EC 2.5.1.6). Genes: metK (IQ10_01585, A0A562QJI7)
  L-methionine + ATP + H2O = S-adenosyl-L-methionine + phosphate + diphosphate [RHEA:21080]
